Selenocysteinyl-tRNA(Sec) biosynthesis in Oceanibaculum indicum P24

Class: Aminoacyl-tRNA biosynthesis. Proteins placed by automatic annotation (unreviewed entries).

Sub-pathway: L-seryl-tRNA(Sec) from L-serine and tRNA(Sec)
Step 1 of 1: serine--tRNA ligase (EC 6.1.1.11). Genes: serS (P24_10316, K2JJV7)
  tRNA(Sec) + L-serine + ATP = L-seryl-tRNA(Sec) + AMP + diphosphate + H(+) [RHEA:42580]
  tRNA(Ser) + L-serine + ATP = L-seryl-tRNA(Ser) + AMP + diphosphate + H(+) [RHEA:12292]
